Organism: Xylanibacter ruminicola 23. Proteins placed by automatic annotation (unreviewed entries).

Sub-pathway: N(1)-(5-phospho-D-ribosyl)glycinamide from 5-phospho-alpha-D-ribose 1-diphosphate
Step 1 of 2: amidophosphoribosyltransferase (EC 2.4.2.14). Genes: PRU_1973 (D5EUE5), PRU_0553 (D5EXU1)
  5-phospho-beta-D-ribosylamine + L-glutamate + diphosphate = 5-phospho-alpha-D-ribose 1-diphosphate + L-glutamine + H2O [RHEA:14905]
Step 2 of 2: phosphoribosylamine--glycine ligase (EC 6.3.4.13). Genes: purD (PRU_1807, D5ETZ2)
  5-phospho-beta-D-ribosylamine + glycine + ATP = N(1)-(5-phospho-beta-D-ribosyl)glycinamide + ADP + phosphate + H(+) [RHEA:17453]

Sub-pathway: N(2)-formyl-N(1)-(5-phospho-D-ribosyl)glycinamide from N(1)-(5-phospho-D-ribosyl)glycinamide (10-formyl THF route)
Step 1 of 1: phosphoribosylglycinamide formyltransferase 1 (EC 2.1.2.2). Genes: purN (PRU_2043, D5EUL1)
  N(1)-(5-phospho-beta-D-ribosyl)glycinamide + (6R)-10-formyltetrahydrofolate = N(2)-formyl-N(1)-(5-phospho-beta-D-ribosyl)glycinamide + (6S)-5,6,7,8-tetrahydrofolate + H(+) [RHEA:15053]

Sub-pathway: N(2)-formyl-N(1)-(5-phospho-D-ribosyl)glycinamide from N(1)-(5-phospho-D-ribosyl)glycinamide (formate route)
Step 1 of 1: phosphoribosylglycinamide formyltransferase 2 (EC 6.3.1.21). Genes: purT (PRU_0175, D5EW18)
  N(1)-(5-phospho-beta-D-ribosyl)glycinamide + formate + ATP = N(2)-formyl-N(1)-(5-phospho-beta-D-ribosyl)glycinamide + ADP + phosphate + H(+) [RHEA:24829]

Sub-pathway: 5-amino-1-(5-phospho-D-ribosyl)imidazole from N(2)-formyl-N(1)-(5-phospho-D-ribosyl)glycinamide
Step 1 of 2: phosphoribosylformylglycinamidine synthase (EC 6.3.5.3). Genes: purL (PRU_2663, D5EXG7)
  N(2)-formyl-N(1)-(5-phospho-beta-D-ribosyl)glycinamide + L-glutamine + ATP + H2O = 2-formamido-N(1)-(5-O-phospho-beta-D-ribosyl)acetamidine + L-glutamate + ADP + phosphate + H(+) [RHEA:17129]
Step 2 of 2: phosphoribosylformylglycinamidine cyclo-ligase (EC 6.3.3.1). Genes: PRU_0720 (D5EYN0)
  2-formamido-N(1)-(5-O-phospho-beta-D-ribosyl)acetamidine + ATP = 5-amino-1-(5-phospho-beta-D-ribosyl)imidazole + ADP + phosphate + H(+) [RHEA:23032]

Sub-pathway: 5-amino-1-(5-phospho-D-ribosyl)imidazole-4-carboxylate from 5-amino-1-(5-phospho-D-ribosyl)imidazole (N5-CAIR route)
Step 2 of 2: 5-(carboxyamino)imidazole ribonucleotide mutase (EC 5.4.99.18). Genes: purE (PRU_2857, D5EYR5)
  5-carboxyamino-1-(5-phospho-D-ribosyl)imidazole + H(+) = 5-amino-1-(5-phospho-D-ribosyl)imidazole-4-carboxylate [RHEA:13193]

Sub-pathway: 5-amino-1-(5-phospho-D-ribosyl)imidazole-4-carboxamide from 5-amino-1-(5-phospho-D-ribosyl)imidazole-4-carboxylate
Step 1 of 2: phosphoribosylaminoimidazolesuccinocarboxamide synthase (EC 6.3.2.6). Genes: purC (PRU_0723, D5EYN3)
  5-amino-1-(5-phospho-D-ribosyl)imidazole-4-carboxylate + L-aspartate + ATP = (2S)-2-[5-amino-1-(5-phospho-beta-D-ribosyl)imidazole-4-carboxamido]succinate + ADP + phosphate + 2 H(+) [RHEA:22628]
Step 2 of 2: adenylosuccinate lyase (EC 4.3.2.2). Genes: purB (PRU_0056, D5EVC5)
  (2S)-2-[5-amino-1-(5-phospho-beta-D-ribosyl)imidazole-4-carboxamido]succinate = 5-amino-1-(5-phospho-beta-D-ribosyl)imidazole-4-carboxamide + fumarate [RHEA:23920]
  N(6)-(1,2-dicarboxyethyl)-AMP = fumarate + AMP [RHEA:16853]

Sub-pathway: formate from 10-formyl-5,6,7,8-tetrahydrofolate
Step 1 of 1: formyltetrahydrofolate deformylase (EC 3.5.1.10). Genes: purU (PRU_0486, D5EXM7)
  (6R)-10-formyltetrahydrofolate + H2O = (6S)-5,6,7,8-tetrahydrofolate + formate + H(+) [RHEA:19833]

Pathway: IMP biosynthesis via de novo pathway (purine metabolism) in Xylanibacter ruminicola 23.
